MapMan bin: Protein modification > phosphorylation
Species: Physcomitrium patens
Database: MapMan bin assignment (MapMan store resource 542)
Identifier: 18.4
Parent bin: Protein modification
Child terms with annotated genes: Protein modification > phosphorylation > TKL protein kinase superfamily (239); Protein modification > phosphorylation > protein kinase (CDC7) (1); Protein modification > phosphorylation > protein kinase (Haspin) (1); Protein modification > phosphorylation > bifunctional protein kinase and mRNA endoribonuclease (IRE) (2); Protein modification > phosphorylation > protein kinase (NAK) (2); Protein modification > phosphorylation > protein kinase (NEK) (2); Protein modification > phosphorylation > protein kinase (SCY1) (2); Protein modification > phosphorylation > protein kinase (TTK) (2); Protein modification > phosphorylation > protein kinase (ULK) (6); Protein modification > phosphorylation > protein kinase (VPS15) (2); Protein modification > phosphorylation > protein kinase (WEE) (2); Protein modification > phosphorylation > STE protein kinase superfamily (35); Protein modification > phosphorylation > protein kinase (TLK) (1); Protein modification > phosphorylation > atypical protein kinase (RIO) (2); Protein modification > phosphorylation > atypical protein kinase (ABC1) (24); Protein modification > phosphorylation > bifunctional cGMP-dependent protein kinase and phosphatase (PKG) (2); Protein modification > phosphorylation > protein tyrosine phosphatase (PTP) superfamily (15); Protein modification > phosphorylation > protein serine/threonine phosphatase superfamily (100); Protein modification > phosphorylation > protein aspartate phosphatase superfamily (17); Protein modification > phosphorylation > protein dual-specifity phosphatase families (11); Protein modification > phosphorylation > CMGC protein kinase superfamily (73); Protein modification > phosphorylation > CK protein kinase superfamily (17); Protein modification > phosphorylation > CAMK protein kinase superfamily (61); Protein modification > phosphorylation > AGC protein kinase superfamily (28); Protein modification > phosphorylation > protein kinase (Aurora) (2); Protein modification > phosphorylation > protein kinase (BUB) (1); Protein modification > phosphorylation > protein kinase (BUD32) (1)

Protein modification > phosphorylation > TKL protein kinase superfamily (239):
pp3c6_6480v3.1, pp3c3_28520v3.1, pp3c11_8850v3.1, pp3c10_6800v3.1, pp3c7_14130v3.1, pp3c14_150v3.1, pp3c11_21730v3.1, pp3c20_14660v3.1, pp3c1_4210v3.1, pp3c11_10500v3.1, pp3c14_16840v3.1, pp3c2_29720v3.1, pp3c13_11820v3.1, pp3c11_23980v3.1, pp3c15_5330v3.1, pp3c2_2220v3.1, pp3c4_23140v3.1, pp3c26_3790v3.1, pp3c5_19480v3.1, pp3c4_18780v3.1, pp3c10_16000v3.1, pp3c20_16970v3.1, pp3c4_19720v3.1, pp3c17_14370v3.1, pp3c3_19080v3.1,
pp3c8_17530v3.1, pp3c2_16610v3.1, pp3c19_15110v3.1, pp3c14_24890v3.1, pp3c11_21790v3.1, pp3c7_26350v3.1, pp3c6_21940v3.1, pp3c9_25280v3.1, pp3c10_18600v3.1, pp3c19_18380v3.1, pp3c4_26070v3.1, pp3c15_17310v3.1, pp3c2_18630v3.1, pp3c19_18410v3.1, pp3c2_23100v3.1, pp3c14_15220v3.1, pp3c9_5820v3.1, pp3c4_28050v3.1, pp3c10_6460v3.1, pp3c6_26930v3.1, pp3c12_16340v3.1, pp3c13_4530v3.1, pp3c11_18980v3.1, pp3c25_1655v3.1, pp3c15_17150v3.1,
pp3c14_3550v3.1, pp3c24_15590v3.1, pp3c20_5120v3.1, pp3c18_11100v3.1, pp3c1_39210v3.1, pp3c1_23020v3.1, pp3c14_15360v3.1, pp3c1_6700v3.1, pp3c18_10870v3.1, pp3c8_1070v3.1, pp3c23_14220v3.1, pp3c21_21530v3.1, pp3c12_23490v3.1, pp3c1_20580v3.1, pp3c7_11260v3.1, pp3c19_4590v3.1, pp3c22_12350v3.1, pp3c22_7510v3.1, pp3c4_6580v3.1, pp3c21_11170v3.1, pp3c3_28930v3.1, pp3c17_21540v3.1, pp3c18_14410v3.1, pp3c7_25560v3.1, pp3c1_15011v3.1,
pp3c21_9500v3.1, pp3c12_25310v3.1, pp3c7_4070v3.1, pp3c16_8860v3.1, pp3c23_17090v3.1, pp3c12_16180v3.1, pp3c2_17640v3.1, pp3c6_16200v3.1, pp3c23_21020v3.1, pp3c14_11590v3.1, pp3c7_23600v3.1, pp3c5_4350v3.1, pp3c4_1480v3.1, pp3c11_1440v3.1, pp3c18_14390v3.1, pp3c17_6060v3.1, pp3c8_2540v3.1, pp3c8_3330v3.1, pp3c18_5120v3.1, pp3c7_11290v3.1, pp3c27_2280v3.1, pp3c8_25270v3.1, pp3c10_14420v3.1, pp3c4_23550v3.1, pp3c3_12030v3.1,
pp3c12_2140v3.1, pp3c12_23390v3.1, pp3c17_16210v3.1, pp3c10_11000v3.1, pp3c23_14050v3.1, pp3c14_25240v3.3, pp3c22_9330v3.1, pp3c15_23400v3.1, pp3c22_12090v3.1, pp3c21_18220v3.1, pp3c8_3290v3.1, pp3c5_8630v3.1, pp3c1_23040v3.1, pp3c11_6330v3.1, pp3c5_8240v3.1, pp3c12_3550v3.1, pp3c10_1370v3.1, pp3c6_19730v3.1, pp3c1_22100v3.1, pp3c4_18720v3.1, pp3c22_21420v3.1, pp3c6_19970v3.1, pp3c1_18390v3.1, pp3c13_12310v3.1, pp3c12_24120v3.1,
pp3c10_3010v3.1, pp3c7_3320v3.1, pp3c8_22340v3.1, pp3c10_2340v3.1, pp3c3_11260v3.1, pp3c1_19980v3.1, pp3c12_18960v3.1, pp3c4_18360v3.1, pp3c21_11200v3.1, pp3c3_14110v3.1, pp3c9_16610v3.1, pp3c14_15390v3.1, pp3c24_15950v3.1, pp3c17_17580v3.1, pp3c3_36760v3.1, pp3c5_6590v3.1, pp3c16_21640v3.1, pp3c16_16440v3.1, pp3c14_17190v3.1, pp3c11_6870v3.1, pp3c18_18060v3.1, pp3c19_20230v3.1, pp3c22_12040v3.1, pp3c2_30510v3.1, pp3c11_12320v3.1,
pp3c21_11220v3.1, pp3c8_19420v3.1, pp3c19_20890v3.1, pp3c16_9370v3.1, pp3c14_22440v3.1, pp3c23_14970v3.1, pp3c27_5080v3.1, pp3c14_1610v3.1, pp3c7_22250v3.1, pp3c11_18470v3.1, pp3c3_36775v3.1, pp3c17_19290v3.1, pp3c9_10640v3.1, pp3c14_15710v3.1, pp3c5_18040v3.1, pp3c23_15650v3.1, pp3c6_16360v3.1, pp3c1_41480v3.1, pp3c7_1290v3.1, pp3c6_18190v3.1, pp3c19_9410v3.1, pp3c19_14630v3.1, pp3c1_18260v3.1, pp3c19_3220v3.1, pp3c5_17880v3.1,
pp3c9_10730v3.1, pp3c16_2720v3.1, pp3c3_24690v3.1, pp3c20_5180v3.1, pp3c19_19190v3.1, pp3c4_22080v3.1, pp3c2_18900v3.1, pp3c1_15730v3.1, pp3c5_17270v3.1, pp3c6_14960v3.1, pp3c22_10630v3.1, pp3c1_6050v3.1, pp3c1_41620v3.1, pp3c20_17290v3.1, pp3c15_16340v3.1, pp3c19_19180v3.1, pp3c1_21050v3.1, pp3c12_23570v3.1, pp3c3_8250v3.1, pp3c25_1650v3.1, pp3c5_4120v3.1, pp3c4_12460v3.1, pp3c13_18000v3.1, pp3c7_1440v3.1, pp3c12_9140v3.1,
pp3c15_11310v3.1, pp3c1_16810v3.1, pp3c10_7650v3.1, pp3c24_12080v3.1, pp3c22_10000v3.1, pp3c14_9730v3.1, pp3c21_6940v3.1, pp3c20_20260v3.1, pp3c9_11840v3.1, pp3c7_16420v3.1, pp3c3_36680v3.1, pp3c3_19490v3.1, pp3c3_15220v3.1, pp3c1_13200v3.1, pp3c15_24250v3.1, pp3c10_15500v3.1, pp3c25_15360v3.1, pp3c6_23170v3.1, pp3c1_18280v3.1, pp3c2_19460v3.1, pp3c24_4410v3.1, pp3c14_6900v3.1, pp3c1_32540v3.1, pp3c11_24230v3.1, pp3c17_8300v3.1,
pp3c17_17370v3.1, pp3c4_28230v3.1, pp3c16_2580v3.1, pp3c7_3010v3.1, pp3c25_9800v3.1, pp3c4_19890v3.1, pp3c7_5570v3.1, pp3c6_15470v3.1, pp3c8_16440v3.1, pp3c13_13360v3.1, pp3c20_8180v3.1, pp3c2_19850v3.1, pp3c23_22360v3.1, pp3c26_14600v3.1

Protein modification > phosphorylation > protein kinase (CDC7) (1):
- pp3c24_4600v3.1

Protein modification > phosphorylation > protein kinase (Haspin) (1):
pp3c5_21110v3.1

Protein modification > phosphorylation > bifunctional protein kinase and mRNA endoribonuclease (IRE) (2):
- pp3c17_18370v3.1
- pp3c14_20430v3.1

Protein modification > phosphorylation > protein kinase (NAK) (2):
- pp3c8_15370v3.1
- pp3c15_12440v3.1

Protein modification > phosphorylation > protein kinase (NEK) (2):
pp3c1_10860v3.1, pp3c2_28480v3.1

Protein modification > phosphorylation > protein kinase (SCY1) (2):
pp3c9_3750v3.1 pp3c15_10870v3.1

Protein modification > phosphorylation > protein kinase (TTK) (2):
- pp3c6_320v3.1
- pp3c16_20900v3.1

Protein modification > phosphorylation > protein kinase (ULK) (6):
- pp3c14_3850v3.1
- pp3c19_5230v3.1
- pp3c2_16690v3.1
- pp3c21_2050v3.1
- pp3c6_25960v3.1
- pp3c18_19590v3.1

Protein modification > phosphorylation > protein kinase (VPS15) (2):
pp3c15_10000v3.1 pp3c9_3860v3.1

Protein modification > phosphorylation > protein kinase (WEE) (2):
- pp3c16_16660v3.1
- pp3c7_5070v3.1

Protein modification > phosphorylation > STE protein kinase superfamily (35):
- pp3c10_22760v3.1
- pp3c11_1950v3.1
- pp3c11_21820v3.1
- pp3c11_21850v3.1
- pp3c12_5150v3.1
- pp3c16_11030v3.1
- pp3c17_14200v3.1
- pp3c18_10v3.1
- pp3c18_40v3.1
- pp3c18_5000v3.1
- pp3c18_50v3.1
- pp3c19_12800v3.1
- pp3c1_10860v3.1
- pp3c1_19780v3.1
- pp3c1_19830v3.1
- pp3c1_23810v3.1
- pp3c20_16130v3.1
- pp3c21_22400v3.1
- pp3c21_3370v3.1
- pp3c22_18600v3.1
- pp3c22_22890v3.1
- pp3c23_8340v3.1
- pp3c24_12310v3.1
- pp3c24_6080v3.1
- pp3c25_9020v3.1
- pp3c2_18300v3.1
- pp3c2_18330v3.1
- pp3c2_7700v3.1
- pp3c2_7760v3.1
- pp3c4_10780v3.1
- pp3c4_15760v3.1
- pp3c7_24190v3.1
- pp3c7_4010v3.1
- pp3c8_10220v3.1
- pp3c8_16240v3.1

Protein modification > phosphorylation > protein kinase (TLK) (1):
pp3c24_17430v3.1

Protein modification > phosphorylation > atypical protein kinase (RIO) (2):
pp3c20_22360v3.1, pp3c21_1450v3.1

Protein modification > phosphorylation > atypical protein kinase (ABC1) (24):
pp3c9_4120v3.1, pp3c3_11650v3.1, pp3c13_11180v3.1, pp3c13_6150v3.1, pp3c18_17830v3.1, pp3c15_3930v3.1, pp3c15_9220v3.1, pp3c10_18310v3.1, pp3c17_21120v3.1, pp3c7_11740v3.1, pp3c6_24460v3.1, pp3c24_7050v3.1, pp3c1_33470v3.1, pp3c6_18430v3.1, pp3c5_15400v3.1, pp3c6_29720v3.1, pp3c27_4700v3.1, pp3c5_19100v3.1, pp3c21_5070v3.1, pp3c8_14050v3.1, pp3c21_15420v3.1, pp3c16_18060v3.1, pp3c15_19180v3.1, pp3c20_15470v3.1

Protein modification > phosphorylation > bifunctional cGMP-dependent protein kinase and phosphatase (PKG) (2):
pp3c16_18360v3.1, pp3c2_4410v3.1

Protein modification > phosphorylation > protein tyrosine phosphatase (PTP) superfamily (15):
- pp3c2_15060v3.1
- pp3c20_2620v3.1
- pp3c1_32070v3.1
- pp3c3_2290v3.1
- pp3c1_29030v3.1
- pp3c23_19050v3.1
- pp3c24_18350v3.1
- pp3c2_3020v3.1
- pp3c23_18160v3.1
- pp3c8_14260v3.1
- pp3c24_520v3.1
- pp3c12_21270v3.1
- pp3c13_6130v3.1
- pp3c24_6390v3.1
- pp3c20_2950v3.1

Protein modification > phosphorylation > protein serine/threonine phosphatase superfamily (100):
- pp3c7_5390v3.1
- pp3c17_14050v3.1
- pp3c22_9120v3.1
- pp3c13_14120v3.1
- pp3c2_28710v3.1
- pp3c22_21360v3.1
- pp3c17_15560v3.1
- pp3c21_15900v3.1
- pp3c16_8100v3.1
- pp3c13_7440v3.1
- pp3c4_17160v3.1
- pp3c7_4850v3.1
- pp3c7_4490v3.1
- pp3c22_17230v3.1
- pp3c25_4390v3.1
- pp3c19_9620v3.1
- pp3c3_5010v3.1
- pp3c3_31091v3.1
- pp3c1_18530v3.1
- pp3c19_12590v3.1
- pp3c3_17780v3.1
- pp3c4_29410v3.1
- pp3c16_19120v3.1
- pp3c10_6900v3.1
- pp3c11_880v3.1
- pp3c8_1590v3.1
- pp3c22_23110v3.1
- pp3c16_17970v3.1
- pp3c18_8650v3.1
- pp3c17_15690v3.1
- pp3c9_19490v3.1
- pp3c7_26860v3.1
- pp3c11_18330v3.1
- pp3c25_5070v3.1
- pp3c11_22240v3.1
- pp3c18_5350v3.1
- pp3c11_22244v3.1
- pp3c2_10660v3.1
- pp3c1_30380v3.1
- pp3c18_2230v3.1
- pp3c9_24220v3.1
- pp3c15_24030v3.1
- pp3c27_6310v3.1
- pp3c14_25570v3.1
- pp3c11_11910v3.1
- pp3c2_3780v3.1
- pp3c6_29310v3.1
- pp3c1_38240v3.1
- pp3c26_3230v3.1
- pp3c7_19410v3.1
- pp3c1_18520v3.1
- pp3c2_9120v3.1
- pp3c7_5900v3.1
- pp3c3_34670v3.1
- pp3c11_19280v3.1
- pp3c6_6290v3.1
- pp3c4_23450v3.1
- pp3c7_11180v3.1
- pp3c9_10970v3.1
- pp3c7_720v3.1
- pp3c6_29530v3.1
- pp3c20_5600v3.1
- pp3c1_24090v3.1
- pp3c14_22530v3.1
- pp3c8_17660v3.1
- pp3c4_6900v3.1
- pp3c17_21370v3.1
- pp3c6_29317v3.1
- pp3c19_11780v3.1
- pp3c16_17820v3.1
- pp3c10_7960v3.1
- pp3c11_26160v3.1
- pp3c1_8190v3.1
- pp3c1_370v3.1
- pp3c6_3580v3.1
- pp3c17_17850v3.1
- pp3c8_1595v3.1
- pp3c24_5950v3.1
- pp3c25_7010v3.1
- pp3c1_38690v3.1
- pp3c2_11020v3.1
- pp3c21_1300v3.1
- pp3c15_19370v3.1
- pp3c5_20390v3.1
- pp3c26_14290v3.1
- pp3c5_1890v3.1
- pp3c14_21060v3.1
- pp3c2_2880v3.1
- pp3c27_290v3.1
- pp3c23_6990v3.1
- pp3c16_16120v3.1
- pp3c2_32860v3.1
- pp3c12_11410v3.1
- pp3c3_31080v3.1
- pp3c14_25560v3.1
- pp3c25_7000v3.1
- pp3c16_8111v3.1
- pp3c25_12860v3.1
- pp3c8_5420v3.1
- pp3c11_17000v3.1

Protein modification > phosphorylation > protein aspartate phosphatase superfamily (17):
- pp3c1_27970v3.1
- pp3c8_24140v3.1
- pp3c23_18380v3.1
- pp3c2_15970v3.1
- pp3c7_6260v3.1
- pp3c20_1520v3.1
- pp3c21_5480v3.1
- pp3c8_21120v3.1
- pp3c21_5570v3.1
- pp3c9_21430v3.1
- pp3c8_21800v3.1
- pp3c20_10110v3.1
- pp3c2_10940v3.1
- pp3c17_17110v3.1
- pp3c11_20840v3.1
- pp3c8_3780v3.1
- pp3c1_31250v3.1

Protein modification > phosphorylation > protein dual-specifity phosphatase families (11):
- pp3c20_10210v3.1
- pp3c22_9770v3.1
- pp3c16_10810v3.1
- pp3c9_1160v3.1
- pp3c7_6670v3.1
- pp3c26_11530v3.1
- pp3c9_1168v3.1
- pp3c11_19720v3.1
- pp3c23_1130v3.1
- pp3c9_24360v3.1
- pp3c15_23940v3.1

Protein modification > phosphorylation > CMGC protein kinase superfamily (73):
- pp3c4_25980v3.1
- pp3c1_19220v3.1
- pp3c22_9780v3.1
- pp3c26_400v3.1
- pp3c9_11360v3.1
- pp3c13_8870v3.1
- pp3c21_19420v3.1
- pp3c17_16540v3.1
- pp3c21_11030v3.1
- pp3c3_20840v3.1
- pp3c1_5080v3.1
- pp3c7_11370v3.1
- pp3c5_14940v3.1
- pp3c9_3840v3.1
- pp3c9_18620v3.1
- pp3c27_6070v3.1
- pp3c7_18430v3.1
- pp3c14_12680v3.1
- pp3c4_23360v3.1
- pp3c26_3360v3.1
- pp3c2_21250v3.1
- pp3c12_11200v3.1
- pp3c18_5360v3.1
- pp3c11_10380v3.1
- pp3c21_14580v3.1
- pp3c16_12520v3.1
- pp3c2_21130v3.1
- pp3c14_5110v3.1
- pp3c16_3910v3.1
- pp3c7_4770v3.1
- pp3c3_18921v3.1
- pp3c1_31370v3.1
- pp3c1_35760v3.1
- pp3c19_12350v3.1
- pp3c10_6850v3.1
- pp3c20_10410v3.1
- pp3c1_7620v3.1
- pp3c18_14490v3.1
- pp3c9_10940v3.1
- pp3c3_11010v3.1
- pp3c9_21750v3.1
- pp3c15_17120v3.1
- pp3c4_23480v3.1
- pp3c6_12500v3.1
- pp3c1_7450v3.1
- pp3c1_15460v3.1
- pp3c26_5140v3.1
- pp3c21_13380v3.1
- pp3c27_4120v3.1
- pp3c11_25140v3.1
- pp3c1_15310v3.1
- pp3c2_18480v3.1
- pp3c1_22480v3.1
- pp3c24_12290v3.1
- pp3c25_5330v3.1
- pp3c2_1260v3.1
- pp3c15_11610v3.1
- pp3c18_12340v3.1
- pp3c3_18910v3.1
- pp3c3_15290v3.1
- pp3c26_3170v3.1
- pp3c24_12294v3.1
- pp3c11_17720v3.1
- pp3c11_12150v3.1
- pp3c15_9260v3.1
- pp3c14_20680v3.1
- pp3c22_16110v3.1
- pp3c10_16930v3.1
- pp3c18_12930v3.1
- pp3c2_15020v3.1
- pp3c15_22150v3.1
- pp3c2_25440v3.1
- pp3c22_23120v3.1

Protein modification > phosphorylation > CK protein kinase superfamily (17):
- pp3c13_5790v3.1
- pp3c13_5910v3.1
- pp3c14_20v3.1
- pp3c15_23910v3.1
- pp3c18_310v3.1
- pp3c19_10v3.1
- pp3c19_23120v3.1
- pp3c21_21800v3.1
- pp3c23_130v3.1
- pp3c3_30v3.1
- pp3c4_21820v3.1
- pp3c4_32410v3.1
- pp3c5_29200v3.1
- pp3c6_30070v3.1
- pp3c8_17190v3.1
- pp3c9_24370v3.1
- pp3s421_40v3.1

Protein modification > phosphorylation > CAMK protein kinase superfamily (61):
pp3c10_7160v3.1, pp3c10_7990v3.1, pp3c10_8000v3.1, pp3c11_18670v3.1, pp3c11_20920v3.1, pp3c11_25550v3.1, pp3c11_4640v3.1, pp3c11_5760v3.1, pp3c11_5820v3.1, pp3c12_190v3.1, pp3c12_210v3.1, pp3c12_21850v3.1, pp3c12_21880v3.1, pp3c12_8780v3.1, pp3c13_2340v3.1, pp3c13_4100v3.1, pp3c14_7960v3.1, pp3c15_1210v3.1, pp3c15_3590v3.1, pp3c15_5120v3.1, pp3c16_13330v3.1, pp3c16_15230v3.1, pp3c17_2480v3.1, pp3c18_12780v3.1, pp3c19_20580v3.1,
pp3c1_23490v3.1, pp3c1_37450v3.1, pp3c20_12010v3.1, pp3c20_4100v3.1, pp3c20_4170v3.1, pp3c21_15330v3.1, pp3c22_18850v3.1, pp3c23_18880v3.1, pp3c23_18930v3.1, pp3c26_4540v3.1, pp3c26_7290v3.1, pp3c2_13790v3.1, pp3c2_14270v3.1, pp3c2_5790v3.1, pp3c3_13660v3.1, pp3c3_37890v3.1, pp3c3_5570v3.1, pp3c3_5970v3.1, pp3c3_5990v3.1, pp3c4_19530v3.1, pp3c4_25010v3.1, pp3c4_7390v3.1, pp3c5_17150v3.1, pp3c5_21160v3.1, pp3c5_7750v3.1,
pp3c6_11090v3.1, pp3c6_16600v3.1, pp3c6_50v3.1, pp3c7_22440v3.1, pp3c7_22710v3.1, pp3c7_25180v3.1, pp3c7_5010v3.1, pp3c8_690v3.1, pp3c9_21410v3.1, pp3c9_4620v3.1, pp3c9_5860v3.1

Protein modification > phosphorylation > AGC protein kinase superfamily (28):
- pp3c25_14820v3.1
- pp3c24_16310v3.1
- pp3c1_23790v3.1
- pp3c1_13600v3.1
- pp3c2_26320v3.1
- pp3c7_12190v3.1
- pp3c2_10380v3.1
- pp3c18_1980v3.1
- pp3c16_24840v3.1
- pp3c11_15300v3.1
- pp3c2_26270v3.1
- pp3c7_11060v3.1
- pp3c22_4930v3.1
- pp3c15_20280v3.1
- pp3c15_24770v3.1
- pp3c14_10390v3.1
- pp3c21_21410v3.1
- pp3c9_25100v3.1
- pp3c9_20790v3.1
- pp3c26_8560v3.1
- pp3c1_13640v3.1
- pp3c9_20750v3.1
- pp3c12_22360v3.1
- pp3c19_17830v3.1
- pp3c7_11080v3.1
- pp3c19_10230v3.1
- pp3c8_20800v3.1
- pp3c21_9360v3.1

Protein modification > phosphorylation > protein kinase (Aurora) (2):
- pp3c2_11870v3.1
- pp3c1_39350v3.1

Protein modification > phosphorylation > protein kinase (BUB) (1):
pp3c20_12130v3.1

Protein modification > phosphorylation > protein kinase (BUD32) (1):
pp3c15_20330v3.1
